Pathway: Nitrogen metabolism - Fopius arisanus
KEGG pathway fas00910
Organism: Fopius arisanus (Eukaryotes > Animals > Insects > Hymenoptera)
Derived from the reference map by orthology, which does not show that the pathway is active here.
Class: Metabolism > Energy metabolism

[Reactions]
  Ammonia => L-Glutamine. ATP + L-Glutamate + Ammonia <=> ADP + Orthophosphate + L-Glutamine (R00253, EC 6.3.1.2). Catalysed by glutamine synthetase: Gs2 (105265007).
  L-Glutamate <=> Ammonia. L-Glutamate + NAD+ + H2O <=> 2-Oxoglutarate + Ammonia + NADH + H+ (R00243, EC 1.4.1.3). Catalysed by glutamate dehydrogenase (NAD(P)+): Gdh (105267202), bb8 (105273074).
  L-Glutamate <=> Ammonia. L-Glutamate + NADP+ + H2O <=> 2-Oxoglutarate + Ammonia + NADPH + H+ (R00248, EC 1.4.1.3). Catalysed by glutamate dehydrogenase (NAD(P)+): Gdh, bb8.
  L-Glutamine => L-Glutamate. 2 L-Glutamate + NAD+ <=> L-Glutamine + 2-Oxoglutarate + NADH + H+ (R00093, EC 1.4.1.14). Catalysed by glutamate synthase (NADH): 105270599.
  CO2 => HCO3-. HCO3- + H+ <=> CO2 + H2O (R10092, EC 4.2.1.1). Catalysed by carbonic anhydrase: 105266581, 105267761, CAH1 (105268270), 105271972, 105272275; carbonic anhydrase: CAHbeta (105264879); carbonic anhydrase 2: 105267653, 105267856; carbonic anhydrase 4: 105265943.
